Propanoate metabolism in Brachyspira sp. CAG:700 (metagenomic species pangenome msp_0395)
Subsystem of Gut microbiome atlas model msp_0395, a genome-scale metabolic model of Brachyspira sp. CAG:700 (metagenomic species pangenome msp_0395). It holds 9 reactions.
The model file names no subsystems; reactions are grouped by the subsystem or pathway that their identifiers have in BiGG, VMH, KEGG or MetaCyc, so a group may be only a fragment of its pathway.

- NADH + H+ + 2-Oxobutyrate => NAD + 2-Hydroxybutyrate in the cytosol. 2-Hydroxybutyrate:NAD+ oxidoreductase (EC 1.1.1.27), no gene assigned.
- Glycerone-phosphate => Phosphate + H+ + 2-Oxopropanal in the cytosol. Glycerone-phosphate phospho-lyase (EC 4.2.3.3), no gene assigned.
- Acetate + Acetoacetyl-CoA <=> Acetyl-CoA + Acetoacetate in the cytosol. Acetoacetyl-CoA:acetate CoA-transferase (EC 2.8.3.8), no gene assigned.
- NADH + H+ + L-Lactaldehyde => NAD + 1,2-Propanediol in the cytosol. Propane-1,2-diol:NAD+ oxidoreductase (EC 1.1.1.77), no gene assigned.
- NADH + H+ + Propanal => NAD + Optal in the cytosol. Propane-1,3-diol:NAD+ 1-oxidoreductase (EC 1.1.1.202), no gene assigned.
- CoA + 2-Oxobutyrate + 2 Oxidizedferredoxin <=> CO2 + 2 H+ + Propionyl-CoA + 2 Reducedferredoxin in the cytosol. 2-oxobutanoate:ferredoxin 2-oxidoreductase (CoA-propanoylating) (EC 1.2.7.1, 1.2.7.2), no gene assigned.
- Phosphate + H+ + Propionyl-CoA <=> CoA + Propionyl phosphate in the cytosol. acetyl-CoA:phosphate acetyltransferase (EC 2.3.1.8), no gene assigned.
- ADP + Propionyl phosphate => ATP + H+ + Propionate in the cytosol. ATP:acetate phosphotransferase (EC 2.7.2.1, 2.7.2.15), no gene assigned.
- Propionyl-CoA + Electron-transferring flavoprotein <=> Acrylyl-CoA + Reduced electron-transferring flavoprotein in the cytosol. Propanoyl-CoA:(acceptor) 2,3-oxidoreductase (EC 1.3.99.3), no gene assigned.